A KEGG organism pathway
Organism: Sinorhizobium terangae (Prokaryotes > Bacteria > Alphaproteobacteria > Sinorhizobium)
Derived from the reference map by orthology, which does not show that the pathway is active here.

Reactions
* Daidzin => Daidzein. Daidzin + H2O <=> Daidzein + beta-D-Glucose (R13051, EC 3.2.1.21). Catalysed by beta-glucosidase: QA637_14650.
* Genistin => Genistein. Genistin + H2O <=> Genistein + beta-D-Glucose (R13052, EC 3.2.1.21). Catalysed by beta-glucosidase: QA637_14650.
* Isoquercitrin => Quercetin. Isoquercitrin + H2O <=> Quercetin + beta-D-Glucose (R13065, EC 3.2.1.21). Catalysed by beta-glucosidase: QA637_14650.
* Naringenin 7-O-beta-D-glucoside => Naringenin. Naringenin 7-O-beta-D-glucoside + H2O <=> Naringenin + beta-D-Glucose (R13081, EC 3.2.1.21). Catalysed by beta-glucosidase: QA637_14650.

This pathway is Degradation of flavonoids - Sinorhizobium terangae.
KEGG pathway steg00946
Class: Metabolism > Biosynthesis of other secondary metabolites

Flavonoids are polyphenolic compounds with the C6-C3-C6 skeleton structure. Natural flavonoids, including their O-glycoside and C-glycoside forms, are synthesized as plant secondary metabolites and thus ubiquitously found in foods of plant origin. Because of the potential health benefits of dietary flavonoids, there has been much interest in characterizing the involvement of gut microbiome and identifying key metabolites and their interactions. For example, equol metabolized from soy products is known to have estrogenic activity.
